# Xylene degradation - Roseovarius faecimaris
KEGG pathway rom00622
Organism: Roseovarius faecimaris (Prokaryotes > Bacteria > Alphaproteobacteria > Roseovarius)
The steps and any description are KEGG's general ones. This genome's genes are matched to them by orthology.
Class: Metabolism > Xenobiotics biodegradation and metabolism

Reactions:
- 4-Methylcatechol => 2-Hydroxy-5-methyl-cis,cis-muconic semialdehyde. 4-Methylcatechol + Oxygen <=> 2-Hydroxy-5-methyl-cis,cis-muconic semialdehyde (R05295, EC 1.13.11.2). Catalysed by catechol 2,3-dioxygenase: EI983_03140.
- 2-Hydroxy-5-methyl-cis,cis-muconate <=> 2-Oxo-5-methyl-cis-muconate (R05389, EC 5.3.2.6). Catalysed by 4-oxalocrotonate tautomerase: EI983_03540.
- 2,3-Dihydroxytoluene => 2-Hydroxy-6-keto-2,4-heptadienoate. 2,3-Dihydroxytoluene + Oxygen <=> 2-Hydroxy-6-keto-2,4-heptadienoate (R04089, EC 1.13.11.2). Catalysed by catechol 2,3-dioxygenase: EI983_03140.
